Triacylglycerol biosynthesis in Candidatus Protofrankia datiscae

Class: Glycerolipid metabolism. Proteins placed by automatic annotation (unreviewed entries).

Member: diacylglycerol O-acyltransferase (EC 2.3.1.20). Genes: FsymDg_1973 (F8AXC2), FsymDg_2591 (F8B341)
  an acyl-CoA + a 1,2-diacyl-sn-glycerol = a triacyl-sn-glycerol + CoA [RHEA:10868]
